Carbohydrate-active enzymes of one genome, by CAZy family (locus or protein name [GenBank protein]).
Glycoside Hydrolases (GH) in 27 proteins; GlycosylTransferases (GT) in 41 proteins; Carbohydrate Esterases (CE) in 7 proteins; Carbohydrate-Binding Modules (CBM) in 13 proteins

GH1 (1): JQS73_06565 [QRI54759.1]
GH4 (4): JQS73_01535 [QRI53833.1]; JQS73_01485 [QRI53825.1]; JQS73_18165 [QRI53296.1]; JQS73_01585 [QRI53843.1]
GH13 (2): JQS73_10255 (TreC) [QRI51855.1]; JQS73_08825 [QRI55184.1]
GH14+CBM20 (1): JQS73_06570 [QRI54760.1]
GH18 (2): JQS73_15035 [QRI52736.1]; JQS73_04195 [QRI54327.1]
GH18+CBM12 (1): JQS73_08465 [QRI55115.1]
GH23 (3): JQS73_16260 [QRI52961.1]; JQS73_17725 [QRI53213.1]; JQS73_18220 (fragment) [QRI53305.1]
GH25 (1): JQS73_11000 [QRI51984.1]
GH30 (1): JQS73_06555 [QRI54757.1]
GH73 (2): JQS73_09275 [QRI55265.1]; JQS73_16770 [QRI53056.1]
GH113 (1): JQS73_07070 [QRI54850.1]
GH170 (2): JQS73_07610 [QRI54951.1]; JQS73_18135 [QRI53290.1]
GHnc (3): JQS73_14795 [QRI52691.1]; JQS73_16760 [QRI53054.1]; JQS73_07835 [QRI54993.1]
GT2 (10): JQS73_16845 [QRI53071.1]; JQS73_01625 [QRI53851.1]; JQS73_13600 [QRI52457.1]; JQS73_14380 [QRI52608.1]; JQS73_14515 [QRI52635.1]; JQS73_10655 [QRI51921.1]; JQS73_09430 [QRI55295.1]; JQS73_13955 [QRI52524.1]; JQS73_14500 [QRI52632.1]; JQS73_07060 [QRI54848.1]
GT2+GT4 (1): JQS73_10660 [QRI51922.1]
GT4 (11): JQS73_16690 [QRI53040.1]; JQS73_14420 [QRI52616.1]; JQS73_19400 [QRI53518.1]; JQS73_00680 [QRI53682.1]; JQS73_16705 [QRI53043.1]; JQS73_14395 [QRI52611.1]; JQS73_16715 [QRI53045.1]; JQS73_14385 [QRI52609.1]; JQS73_14405 [QRI52613.1]; JQS73_00655 [QRI53677.1]; JQS73_16695 [QRI53041.1]
GT4+GT2 (1): JQS73_05890 [QRI54633.1]
GT26 (1): JQS73_16670 [QRI53036.1]
GT28 (2): JQS73_00750 [QRI53696.1]; JQS73_14670 [QRI52666.1]
GT51 (1): JQS73_16625 [QRI53027.1]
GT84+GH189+GH94 (1): JQS73_18025 [QRI53271.1]
GT100 (1): JQS73_14290 [QRI52590.1]
GT111 (1): JQS73_14295 [QRI52591.1]
GT119 (4): JQS73_08160 (SpovE) [QRI55054.1]; JQS73_16175 (RodA) [QRI52947.1]; JQS73_03680 (RodA) [QRI54230.1]; JQS73_18300 [QRI53321.1]
GT121 (1): JQS73_16700 [QRI53042.1]
GT132 (1): JQS73_16725 [QRI53047.1]
GTnc (3): JQS73_14365 (PseG) [QRI52605.1]; JQS73_16720 [QRI53046.1]; JQS73_14280 [QRI52588.1]
CE4 (6): JQS73_14885 [QRI52708.1]; JQS73_01875 [QRI53898.1]; JQS73_14770 [QRI52686.1]; JQS73_17035 (PdaB) [QRI53103.1]; JQS73_16665 (PdaA) [QRI53035.1]; JQS73_01250 [QRI53787.1]
CE9 (1): JQS73_15045 (NagA) [QRI52738.1]
CBM5 (1): JQS73_10685 [QRI51927.1]
CBM12 (1): JQS73_10130 [QRI51831.1]
CBM13+CBM13 (1): JQS73_04595 [QRI54394.1]
CBM50 (6): JQS73_00705 [QRI53687.1]; JQS73_15615 [QRI52843.1]; JQS73_09220 (SafA) [QRI55254.1]; JQS73_12540 [QRI52256.1]; JQS73_07740 [QRI54975.1]; JQS73_04310 [QRI54346.1]
CBM50+CBM50 (1): JQS73_07490 [QRI54929.1]
CBM50+CBM50+GH18 (1): JQS73_06610 [QRI54768.1]

This is Clostridium botulinum IBCA10-7060.